A KEGG organism pathway
Organism: Sinorhizobium americanum (Prokaryotes > Bacteria > Alphaproteobacteria > Sinorhizobium)
Derived from the reference map by orthology, which does not show that the pathway is active here.

[Reaction sequence 1]
1) Oxaloacetate => Phosphoenolpyruvate. ATP + Oxaloacetate <=> ADP + Phosphoenolpyruvate + CO2 (R00341, EC 4.1.1.49). Catalysed by phosphoenolpyruvate carboxykinase (ATP): pckA (SAMCFNEI73_Ch0046).
2) Phosphoenolpyruvate <=> 2-Phospho-D-glycerate. 2-Phospho-D-glycerate <=> Phosphoenolpyruvate + H2O (R00658, EC 4.2.1.11). Catalysed by enolase 1/2/3: eno (SAMCFNEI73_Ch1572).
3) 2-Phospho-D-glycerate <=> 3-Phospho-D-glycerate (R01518, EC 5.4.2.11). Catalysed by 2,3-bisphosphoglycerate-dependent phosphoglycerate mutase: gpmA (SAMCFNEI73_Ch0202); 2,3-bisphosphoglycerate-dependent phosphoglycerate mutase: gpmB (SAMCFNEI73_Ch1732).
4) 3-Phospho-D-glycerate <=> 3-Phospho-D-glyceroyl phosphate. ATP + 3-Phospho-D-glycerate <=> ADP + 3-Phospho-D-glyceroyl phosphate (R01512, EC 2.7.2.3). Catalysed by phosphoglycerate kinase: pgk (SAMCFNEI73_Ch3182).
5) 3-Phospho-D-glyceroyl phosphate <=> D-Glyceraldehyde 3-phosphate. D-Glyceraldehyde 3-phosphate + Orthophosphate + NAD+ <=> 3-Phospho-D-glyceroyl phosphate + NADH + H+ (R01061, EC 1.2.1.12). Catalysed by glyceraldehyde 3-phosphate dehydrogenase (phosphorylating): gap (SAMCFNEI73_Ch3180).
6) D-Glyceraldehyde 3-phosphate <=> Glycerone phosphate (R01015, EC 5.3.1.1). Catalysed by triosephosphate isomerase (TIM): tpiA (SAMCFNEI73_Ch1567).
7) Glycerone phosphate + D-Glyceraldehyde 3-phosphate <=> D-Fructose 1,6-bisphosphate. D-Fructose 1,6-bisphosphate <=> Glycerone phosphate + D-Glyceraldehyde 3-phosphate (R01068, EC 4.1.2.13). Catalysed by fructose-bisphosphate aldolase, class I: fbaB (SAMCFNEI73_Ch3183); fructose-bisphosphate aldolase, class II: cbbA (SAMCFNEI73_pC0392), cbbA (SAMCFNEI73_pC0956).
8) D-Fructose 1,6-bisphosphate => D-Fructose 6-phosphate. D-Fructose 1,6-bisphosphate + H2O <=> D-Fructose 6-phosphate + Orthophosphate (R00762, EC 3.1.3.11). Catalysed by fructose-1,6-bisphosphatase I: cbbF (SAMCFNEI73_pC0395).

[Reaction sequence 2]
1) Pyruvate + Thiamin diphosphate => 2-(alpha-Hydroxyethyl)thiamine diphosphate. Pyruvate + Thiamin diphosphate <=> 2-(alpha-Hydroxyethyl)thiamine diphosphate + CO2 (R00014, EC 1.2.4.1). Catalysed by pyruvate dehydrogenase E1 component subunit alpha: pdhA (SAMCFNEI73_Ch1574); pyruvate dehydrogenase E1 component subunit beta: pdhB (SAMCFNEI73_Ch1575); pyruvate dehydrogenase E1 component: SAMCFNEI73_pA0087.
2) 2-(alpha-Hydroxyethyl)thiamine diphosphate + Enzyme N6-(lipoyl)lysine <=> [Dihydrolipoyllysine-residue acetyltransferase] S-acetyldihydrolipoyllysine + Thiamin diphosphate (R03270, EC 1.2.4.1). Catalysed by pyruvate dehydrogenase E1 component subunit alpha: pdhA; pyruvate dehydrogenase E1 component subunit beta: pdhB; pyruvate dehydrogenase E1 component: SAMCFNEI73_pA0087.
3) [Dihydrolipoyllysine-residue acetyltransferase] S-acetyldihydrolipoyllysine <=> Acetyl-CoA + Enzyme N6-(dihydrolipoyl)lysine. Acetyl-CoA + Enzyme N6-(dihydrolipoyl)lysine <=> CoA + [Dihydrolipoyllysine-residue acetyltransferase] S-acetyldihydrolipoyllysine (R02569, EC 2.3.1.12). Catalysed by pyruvate dehydrogenase E2 component (dihydrolipoyllysine-residue acetyltransferase): pdhC (SAMCFNEI73_Ch1576), acoC (SAMCFNEI73_pC1592), SAMCFNEI73_pC1605, acoC (SAMCFNEI73_pC1614).
* Alternative to steps 1-3: Pyruvate => Acetyl-CoA. Pyruvate + CoA + NAD+ <=> Acetyl-CoA + CO2 + NADH + H+ (R00209, EC 1.2.1.104). Catalysed by pyruvate dehydrogenase E1 component subunit alpha: pdhA; pyruvate dehydrogenase E1 component subunit beta: pdhB; pyruvate dehydrogenase E1 component: SAMCFNEI73_pA0087; dihydrolipoyl dehydrogenase: lpdA (SAMCFNEI73_Ch1579), lpdA (SAMCFNEI73_Ch3365), lpdA (SAMCFNEI73_Ch3492), lpdA (SAMCFNEI73_pC1613); pyruvate dehydrogenase E2 component (dihydrolipoyllysine-residue acetyltransferase): pdhC, acoC, SAMCFNEI73_pC1605.
4) Enzyme N6-(dihydrolipoyl)lysine <=> Enzyme N6-(lipoyl)lysine. Enzyme N6-(dihydrolipoyl)lysine + NAD+ <=> Enzyme N6-(lipoyl)lysine + NADH + H+ (R07618, EC 1.8.1.4). Catalysed by dihydrolipoyl dehydrogenase: lpdA.

[Reaction sequence 3 (genes listed for only part of it)]
1) alpha-D-Glucose => alpha-D-Glucose 6-phosphate. ATP + alpha-D-Glucose <=> ADP + alpha-D-Glucose 6-phosphate (R01786, EC 2.7.1.2). Catalysed by glucokinase: glk (SAMCFNEI73_Ch0205).
2) alpha-D-Glucose 6-phosphate <=> D-Fructose 6-phosphate (R13199, EC 5.3.1.9). Catalysed by glucose-6-phosphate isomerase: pgi (SAMCFNEI73_Ch0487).
3) D-Fructose 6-phosphate => D-Fructose 1,6-bisphosphate. Reaction R00756 or R05805. No gene is listed for this step.
4) D-Fructose 1,6-bisphosphate <=> Glycerone phosphate + D-Glyceraldehyde 3-phosphate. Reaction R01068 (fbaB, cbbA), as in step 7 of reaction sequence 1.
5) Glycerone phosphate <=> D-Glyceraldehyde 3-phosphate. Reaction R01015 (tpiA), as in step 6 of reaction sequence 1.
6) D-Glyceraldehyde 3-phosphate <=> 3-Phospho-D-glyceroyl phosphate. Reaction R01061 (gap), as in step 5 of reaction sequence 1.
7) 3-Phospho-D-glyceroyl phosphate <=> 3-Phospho-D-glycerate. Reaction R01512 (pgk), as in step 4 of reaction sequence 1.
8) 3-Phospho-D-glycerate <=> 2-Phospho-D-glycerate. Reaction R01518 (gpmA, gpmB), as in step 3 of reaction sequence 1.
9) 2-Phospho-D-glycerate <=> Phosphoenolpyruvate. Reaction R00658 (eno), as in step 2 of reaction sequence 1.
10) Phosphoenolpyruvate => Pyruvate. ATP + Pyruvate <=> ADP + Phosphoenolpyruvate (R00200, EC 2.7.1.40). Catalysed by pyruvate kinase: pyk (SAMCFNEI73_Ch3211).

[Further reactions]
* beta-D-Glucose => beta-D-Glucose 6-phosphate. ATP + beta-D-Glucose <=> ADP + beta-D-Glucose 6-phosphate (R01600, EC 2.7.1.2). Catalysed by glucokinase: glk.
* alpha-D-Glucose 6-phosphate <=> beta-D-Glucose 6-phosphate (R02739, EC 5.3.1.9). Catalysed by glucose-6-phosphate isomerase: pgi.
* alpha-D-Glucose 6-phosphate <=> beta-D-Fructose 6-phosphate (R02740, EC 5.3.1.9). Catalysed by glucose-6-phosphate isomerase: pgi.
* D-Fructose 6-phosphate <=> D-Fructose 1,6-bisphosphate. Diphosphate + D-Fructose 6-phosphate <=> Orthophosphate + D-Fructose 1,6-bisphosphate (R00764, EC 2.7.1.90). Catalysed by diphosphate-dependent phosphofructokinase: pfp (SAMCFNEI73_Ch2477).
* Pyruvate <=> Phosphoenolpyruvate. ATP + Pyruvate + Orthophosphate <=> AMP + Phosphoenolpyruvate + Diphosphate (R00206, EC 2.7.9.1). Catalysed by pyruvate, orthophosphate dikinase: ppdK (SAMCFNEI73_Ch0992).
* (S)-Lactate <=> Pyruvate. (S)-Lactate + NAD+ <=> Pyruvate + NADH + H+ (R00703, EC 1.1.1.27). Catalysed by L-lactate dehydrogenase: ldh (SAMCFNEI73_Ch1698).
* Ethanol <=> Acetaldehyde. Ethanol + NADP+ <=> Acetaldehyde + NADPH + H+ (R00746, EC 1.1.1.2). Catalysed by alcohol dehydrogenase (NADP+): adhC (SAMCFNEI73_Ch3059).
* Ethanol <=> Acetaldehyde. Ethanol + NAD+ <=> Acetaldehyde + NADH + H+ (R00754, EC 1.1.1.1). Catalysed by S-(hydroxymethyl)glutathione dehydrogenase / alcohol dehydrogenase: adhI (SAMCFNEI73_Ch0089), adhI (SAMCFNEI73_Ch0753), adhI (SAMCFNEI73_Ch1517), adhI (SAMCFNEI73_pC0374); alcohol dehydrogenase, propanol-preferring: adhA (SAMCFNEI73_Ch0798), adhT (SAMCFNEI73_Ch1039), adhA (SAMCFNEI73_Ch2301).

Name of this pathway: Glycolysis / Gluconeogenesis - Sinorhizobium americanum
KEGG pathway same00010
Class: Metabolism > Carbohydrate metabolism

[Modules complete in this genome]
* Glycolysis, core module involving three-carbon compounds (M00002)
* Gluconeogenesis, oxaloacetate => fructose-6P (M00003)
* Pyruvate oxidation, pyruvate => acetyl-CoA (M00307)
